Glycerol degradation via glycerol kinase pathway in Pedobacter frigoris

Class: Polyol metabolism. Proteins placed by automatic annotation (unreviewed entries).

Sub-pathway: sn-glycerol 3-phosphate from glycerol
Step 1 of 1: glycerol kinase (EC 2.7.1.30). Genes: glpK (FA047_15000, A0A4U1CEX3)
  glycerol + ATP = sn-glycerol 3-phosphate + ADP + H(+) [RHEA:21644]
